Organism: Drosophila melanogaster
EC: 1.5.1.20
Copies in the complex: 2

## Reactions catalysed
5,10-Methylene-THF + NADH => 5-Methyltetrahydrofolic acid + NAD

Enzyme or complex: Methylenetetrahydrofolate reductase (CG7560, BEST:GH18008, UniProt Q9VTI0)